Organism: Homo sapiens

Components:
1. EEF1D (Elongation factor 1-delta, UniProt P29692)
2. CARS1 (Cysteine--tRNA ligase, cytoplasmic, UniProt P49589)

hu.MAP: huMAP3_08522.1
Evidence: machine learning method evidence used in automatic assertion (ECO:0008004)

Complex: Predicted complex CARS1-EEF1D
Complex Portal accession: CPX-25591